A KEGG organism pathway
Organism: Methylovirgula sp. HY1 (Prokaryotes > Bacteria > Alphaproteobacteria > Methylovirgula)
Derived from the reference map by orthology, which does not show that the pathway is active here.
Only part of this genome's gene assignments is listed here.

Reaction sequence 1:
1) Pyruvate => (S)-2-Acetolactate. (S)-2-Acetolactate + CO2 <=> 2 Pyruvate (R00226, EC 2.2.1.6). Catalysed by acetolactate synthase I/III small subunit: ilvH (MHY1_02448).
2) (S)-2-Acetolactate <=> 3-Hydroxy-3-methyl-2-oxobutanoic acid (R05071, EC 1.1.1.86). Catalysed by ketol-acid reductoisomerase: ilvC (MHY1_02445).
3) 3-Hydroxy-3-methyl-2-oxobutanoic acid <=> (R)-2,3-Dihydroxy-3-methylbutanoate. (R)-2,3-Dihydroxy-3-methylbutanoate + NADP+ <=> 3-Hydroxy-3-methyl-2-oxobutanoic acid + NADPH + H+ (R04440, EC 1.1.1.86). Catalysed by ketol-acid reductoisomerase: ilvC.
Alternative to steps 2-3: (S)-2-Acetolactate => (R)-2,3-Dihydroxy-3-methylbutanoate. (R)-2,3-Dihydroxy-3-methylbutanoate + NADP+ <=> (S)-2-Acetolactate + NADPH + H+ (R04439, EC 1.1.1.86). Catalysed by ketol-acid reductoisomerase: ilvC.
4) (R)-2,3-Dihydroxy-3-methylbutanoate => 3-Methyl-2-oxobutanoic acid. (R)-2,3-Dihydroxy-3-methylbutanoate <=> 3-Methyl-2-oxobutanoic acid + H2O (R04441, EC 4.2.1.9). Catalysed by dihydroxy-acid dehydratase: ilvD (MHY1_00404).
5) 3-Methyl-2-oxobutanoic acid => L-Valine. L-Valine + 2-Oxoglutarate <=> 3-Methyl-2-oxobutanoic acid + L-Glutamate (R01214, EC 2.6.1.42). Catalysed by branched-chain amino acid aminotransferase: ilvE (MHY1_02712).
6) New starting compound: 2-Oxobutanoate => (S)-2-Aceto-2-hydroxybutanoate. Pyruvate + 2-Oxobutanoate <=> (S)-2-Aceto-2-hydroxybutanoate + CO2 (R08648, EC 2.2.1.6). Catalysed by acetolactate synthase I/III small subunit: ilvH.
7) (S)-2-Aceto-2-hydroxybutanoate <=> (R)-3-Hydroxy-3-methyl-2-oxopentanoate (R05069, EC 1.1.1.86). Catalysed by ketol-acid reductoisomerase: ilvC.
8) (R)-3-Hydroxy-3-methyl-2-oxopentanoate <=> (R)-2,3-Dihydroxy-3-methylpentanoate. (R)-2,3-Dihydroxy-3-methylpentanoate + NADP+ <=> (R)-3-Hydroxy-3-methyl-2-oxopentanoate + NADPH + H+ (R05068, EC 1.1.1.86). Catalysed by ketol-acid reductoisomerase: ilvC.
9) (R)-2,3-Dihydroxy-3-methylpentanoate => (S)-3-Methyl-2-oxopentanoic acid. (R)-2,3-Dihydroxy-3-methylpentanoate <=> (S)-3-Methyl-2-oxopentanoic acid + H2O (R05070, EC 4.2.1.9). Catalysed by dihydroxy-acid dehydratase: ilvD.
10) (S)-3-Methyl-2-oxopentanoic acid => L-Isoleucine. L-Isoleucine + 2-Oxoglutarate <=> (S)-3-Methyl-2-oxopentanoic acid + L-Glutamate (R02199, EC 2.6.1.42). Catalysed by branched-chain amino acid aminotransferase: ilvE.

Reaction sequence 2:
1) 3-Methyl-2-oxobutanoic acid + Acetyl-CoA => alpha-Isopropylmalate. alpha-Isopropylmalate + CoA <=> Acetyl-CoA + 3-Methyl-2-oxobutanoic acid + H2O (R01213, EC 2.3.3.13). Catalysed by 2-isopropylmalate synthase: cimA (MHY1_01231), leuA_1 (MHY1_01288).
2) alpha-Isopropylmalate <=> (2R,3S)-3-Isopropylmalate. alpha-Isopropylmalate <=> 2-Isopropylmaleate + H2O (R03968, EC 4.2.1.33). Catalysed by 3-isopropylmalate/(R)-2-methylmalate dehydratase large subunit: leuC (MHY1_01965); 3-isopropylmalate/(R)-2-methylmalate dehydratase small subunit: leuD (MHY1_02321). Then: (2R,3S)-3-Isopropylmalate <=> 2-Isopropylmaleate + H2O (R04001, EC 4.2.1.33). Catalysed by 3-isopropylmalate/(R)-2-methylmalate dehydratase large subunit: leuC; 3-isopropylmalate/(R)-2-methylmalate dehydratase small subunit: leuD.
3) (2R,3S)-3-Isopropylmalate => 4-Methyl-2-oxopentanoate. (2R,3S)-3-Isopropylmalate + NAD+ <=> (2S)-2-Isopropyl-3-oxosuccinate + NADH + H+ (R04426, EC 1.1.1.85). Catalysed by 3-isopropylmalate dehydrogenase: leuB (MHY1_02006). Then: 4-Methyl-2-oxopentanoate + CO2 <=> (2S)-2-Isopropyl-3-oxosuccinate (R01652). Non-enzymatic.

Reaction sequence 3 (genes listed for only part of it):
1) Pyruvate => (R)-2-Methylmalate. Reaction R07399.
2) (R)-2-Methylmalate => 2-Methylmaleate. (R)-2-Methylmalate <=> 2-Methylmaleate + H2O (R03896, EC 4.2.1.35). Catalysed by 3-isopropylmalate/(R)-2-methylmalate dehydratase large subunit: leuC; 3-isopropylmalate/(R)-2-methylmalate dehydratase small subunit: leuD.
3) 2-Methylmaleate => D-erythro-3-Methylmalate. 2-Methylmaleate + H2O <=> D-erythro-3-Methylmalate (R03898, EC 4.2.1.35). Catalysed by 3-isopropylmalate/(R)-2-methylmalate dehydratase large subunit: leuC; 3-isopropylmalate/(R)-2-methylmalate dehydratase small subunit: leuD.
4) D-erythro-3-Methylmalate => 2-Oxobutanoate. 2-Oxobutanoate + CO2 + NADH + H+ <=> D-erythro-3-Methylmalate + NAD+ (R00994, EC 1.1.1.85). Catalysed by 3-isopropylmalate dehydrogenase: leuB.

Further reactions:
L-Threonine => 2-Oxobutanoate. L-Threonine <=> 2-Oxobutanoate + Ammonia (R00996, EC 4.3.1.19). Catalysed by threonine dehydratase: tdcB (MHY1_03015).
L-Leucine <=> 4-Methyl-2-oxopentanoate. L-Leucine + 2-Oxoglutarate <=> 4-Methyl-2-oxopentanoate + L-Glutamate (R01090, EC 2.6.1.42). Catalysed by branched-chain amino acid aminotransferase: ilvE.

Name of this pathway: Valine, leucine and isoleucine biosynthesis - Methylovirgula sp. HY1
KEGG pathway mehy00290
Class: Metabolism > Amino acid metabolism

Modules complete in this genome:
Valine/isoleucine biosynthesis, pyruvate => valine / 2-oxobutanoate => isoleucine (M00019)
Isoleucine biosynthesis, threonine => 2-oxobutanoate => isoleucine (M00570)
Leucine biosynthesis, 2-oxoisovalerate => 2-oxoisocaproate (M00432)
